# Farsa
Organism: Mus musculus (translated from human by orthology)
Identifier: Q8C0C7
Protein name: Phenylalanine--tRNA ligase alpha subunit

Regulation collected from pathway and interaction resources:
Signalling regulators without a cited paper, each acts on Farsa: Atr [HPRD, PhosphoSite, iPTMnet]
Ar (Androgen receptor) regulates transcription of Farsa [HTRIdb; PMID 20610535]
Phosphorylation at Ser301 by Atr [HPRD, PhosphoSite]
Binding partners, no direction known: Farsb [DIP, HINT, HuRI, IntAct; PMID 20223217, 33961781, 28514442, 32296183]; Hnrnpr [HPRD, SPIKE; PMID 16169070]